Pathway: Chloroalkane and chloroalkene degradation - Neisseria chenwenguii
KEGG pathway nei00625
Organism: Neisseria chenwenguii (Prokaryotes > Bacteria > Betaproteobacteria > Neisseria)
Projected from a reference pathway through KEGG orthologs, so not all of it need apply to this organism.
Class: Metabolism > Xenobiotics biodegradation and metabolism

[Reactions]
  Chloroacetaldehyde => Chloroacetic acid. Chloroacetaldehyde + NAD+ + H2O <=> Chloroacetic acid + NADH + H+ (R05286, EC 1.2.1.3). Catalysed by aldehyde dehydrogenase (NAD+): BG910_11380.
  trans-3-Chloro-2-propene-1-ol => trans-3-Chloroallyl aldehyde. trans-3-Chloro-2-propene-1-ol + NAD+ <=> trans-3-Chloroallyl aldehyde + NADH + H+ (R05233, EC 1.1.1.1). Catalysed by acetaldehyde dehydrogenase / alcohol dehydrogenase: BG910_08825; alcohol dehydrogenase, propanol-preferring: BG910_11385.
  trans-3-Chloroallyl aldehyde => trans-3-Chloroacrylic acid. trans-3-Chloroallyl aldehyde + H2O <=> trans-3-Chloroacrylic acid + 2 H+ (R05237, EC 1.2.1.3). Catalysed by aldehyde dehydrogenase (NAD+): BG910_11380.
  cis-3-Chloro-2-propene-1-ol => cis-3-Chloroallyl aldehyde. cis-3-Chloro-2-propene-1-ol + NAD+ <=> cis-3-Chloroallyl aldehyde + NADH + H+ (R05234, EC 1.1.1.1). Catalysed by acetaldehyde dehydrogenase / alcohol dehydrogenase: BG910_08825; alcohol dehydrogenase, propanol-preferring: BG910_11385.
  cis-3-Chloroallyl aldehyde => cis-3-Chloroacrylic acid. cis-3-Chloroallyl aldehyde + H2O <=> cis-3-Chloroacrylic acid + 2 H+ (R05238, EC 1.2.1.3). Catalysed by aldehyde dehydrogenase (NAD+): BG910_11380.
